# BEH4 targets

Organism: Arabidopsis thaliana
Source: PlantRegMap
Method: promoter scan with the factor's binding motif, no further support

Genes with the motif in their promoter (245):
AT1G34860, RCP1, AT3G27025, AT5G38960, AT3G18120, AT5G33399, smB, SAR1B, AT2G26511, TOPP7, AT1G28530, CSLG2, SDS, AT3G42728, AT1G03687, PRA8, AT3G21600, PAB1, AT4G00030, AT1G30260, AT3G58180, AT1G55530, SDN2, AT5G47530, AT1G52990,
AT5G17523, SCAMP2, AT2G46930, scpl16, ABCG7, AT4G33840, CBF1, AT2G07110, AT1G11470, AT5G39800, AT2G23110, AT5G04920, AT3G09500, LBD10, AT1G26771, ROC1, PLDEPSILON, AT5G25790, AT5G07730, IRX14, UGT73B5, AT3G27420, AT4G29103, AT4G11213, SWI1,
AT5G15950, AT1G05835, AT2G22820, MYB34, LCR60, KEA3, AT3G27970, AT2G07779, BI1, AT3G10595, AT5G51740, AT2G14870, AT3G63233, AT1G75140, AT3G44713, AT1G64150, PUMP1, MYC2, AT5G22608, AT3G04860, COR15B, AT3G06280, CRT1b, AT5G09995, AT3G05160,
SBP2, PRA7, AT1G14010, AT5G54520, AT5G18320, AT2G43945, CDF2, AT3G44100, RPT1A, U49.1, PRA1.A2, AT2G44330, AT1G51400, AT1G19070, CAX7, AT5G24830, AT1G06923, HEMD, AT3G54360, AT4G08260, YSL7, AIB, AT1G06540, AT3G54460, PMH1,
SWN, AT1G64460, AT4G23910, AT5G15948, PRP1, AT3G27968, MSRB4, PAKRP1, AT3G03160, AT2G30630, FEZ, AT1G03180, AT3G09510, AT2G13463, AT2G21510, AT2G05050, TTN10, AT5G08510, AT1G60200, AT5G37910, AT3G22670, BZIP28, AT1G31710, AT5G24155, AT2G35220,
AT2G41312, NDPK1, PTAC17, AT1G50220, AT4G14300, AT5G65300, AT5G37070, AT3G50800, PDLP4, UGP1, AT3G11770, CYP71B20, GPAT7, UGT85A5, BOA, BAM1, AT5G42960, AT4G01865, AT3G43291, MIR777, FYD, AT3G18215, AT1G75050, AT1G19980, AT2G05185,
PRIN2, SD3, PP2-B11, AT1G35040, AT5G39790, AT5G28262, AT2G03740, AT2G47350, AT3G03150, AT4G12700, AT2G16980, AT2G42975, AT1G35035, SDE3, AT5G48775, CRK41, AT4G21300, HCF136, AT5G52070, AT1G53100, AT5G17530, AT3G51000, EIF4G, CBL10, AT1G09665,
DFB, AT4G01860, AT1G56130, AT1G34792, AT2G22340, AT3G03590, AT5G18450, AT2G40745, AT5G44540, AT1G28540, PBRP, DAR6, AT2G12190, AT4G19820, LIG6, AT2G35840, ISA1, AT2G42950, NP3, AT5G22730, TRFL5, AT1G19970, AT4G11216, AT3G45730, AT4G35110,
RPAC43, AT2G14850, AT4G07950, EDM2, AT1G55175, AT2G22600, AT2G42940, AT5G41170, AT4G09432, VIM5, ELF5A-3, PHS1, AT4G17940, AT5G16200, TT4, AT1G29785, BS14A, AT4G10780, AT3G18210, AT5G08680, AT1G70650, AT1G67020, AT3G27400, AT2G33847, SIR,
AT1G12130, AT5G16140, PEX3-1, AT1G68110, AT5G01170, AT4G22320, FD4, MIOX1, PGLCT, EMB3135, UGT85A3, AT3G27360, HIS1-3, ARLA1C, AT3G15940, AT3G62970, AT3G27140, AT1G34910, RDM1, PP2-B15

Transcription factor gene: AT1G78700
Family: BES1
Product: BES1/BZR1 homolog 4
